S-adenosyl-L-methionine biosynthesis in Roseateles depolymerans

Class: Amino-acid biosynthesis. Proteins placed by automatic annotation (unreviewed entries).

Sub-pathway: S-adenosyl-L-methionine from L-methionine
Step 1 of 1: methionine adenosyltransferase (EC 2.5.1.6). Genes: metK (RD2015_666, A0A0U3MLJ6)
  L-methionine + ATP + H2O = S-adenosyl-L-methionine + phosphate + diphosphate [RHEA:21080]
